CRISPR-Cas system in Coxiella burnetii Dugway 5J108-111

Genome GCF_000017105.1 (Gammaproteobacteria); 7 of 46 orthologous groups present.

- Cas1, CRISPR-Cas system-associated integrase Cas1 (COG1518): CBUD_RS05500 (WP_272940918.1, 313 aa), CBUD_RS09680 (WP_011997337.1, 322 aa)
- Csa3, CRISPR-associated protein Csa3, CARF domain (COG3415): CBUD_RS13205 (WP_230593268.1, 134 aa)
- Cas3f, CRISPR-Cas type I-F system-associated endonuclease/helicase Cas3f, fused to Cas2 domain (COG5932): CBUD_RS12630 (WP_197694352.1, 698 aa), CBUD_RS12635 (WP_197694353.1, 366 aa), CBUD_RS13335 (WP_237699770.1, 415 aa), CBUD_RS13340 (WP_237699816.1, 690 aa)
- Cas5f, CRISPR-Cas system type I-F effector complex subunit Cas5f/Csy2,  RAMP superfamily (COG5933): CBUD_RS05515 (WP_043881030.1, 323 aa), CBUD_RS09695 (WP_011997339.1, 320 aa)
- Cas6f, CRISPR-Cas system endoribonuclease Cas6f/Csy4, RAMP superfamily (COG5935): CBUD_RS05525 (WP_011996913.1, 191 aa), CBUD_RS09705 (WP_011997341.1, 185 aa)
- Cas7f, CRISPR-Cas system type I-F effector complex subunit Cas7f/Csy3,  RAMP superfamily (COG5936): CBUD_RS05520 (WP_011996912.1, 353 aa), CBUD_RS09700 (WP_193330528.1, 356 aa)
- Cas8f, CRISPR-Cas system type I-F effector complex large subunit Cas8f (COG5943): CBUD_RS09690 (WP_043880971.1, 418 aa), CBUD_RS12600 (WP_011996910.1, 469 aa)
Not found in this genome: Cas3 (COG1203), Csm5 (COG1332), Cmr4 (COG1336), Csm3 (COG1337), Cas2 (COG1343), Cas10 (COG1353), Cmr1 (COG1367), Csm2 (COG1421), Cas4 (COG1468), Csx1 (COG1517), Csm4 (COG1567), Cas6 (COG1583), Cmr6 (COG1604), Cas5 (COG1688), Cmr3 (COG1769), Cas7 (COG1857), Cas3 (COG2254), Cmr5 (COG3337), Cas9 (COG3513), Cas7 (COG3649), Csm6 (COG4006), Cas4 (COG4343), Cas6a (COG5551), Cas10d (COG5930), Cas12a (COG5931), Cas6e (COG5934), Cas8a4 (COG5937), Cas8b1 (COG5938), Cas8b2 (COG5939), Cas8b3 (COG5940), Cas8c (COG5941), Cas8e (COG5942), Cas8g1 (COG5944), Csb1gr7 (COG5945), Csb5gr5 (COG5946), Csc1gr5 (COG5947), Csc2gr7 (COG5948), Cse2gr11 (COG5949), Csx10gr5 (COG5950)
